MapMan bin: Nutrient uptake > nitrogen assimilation > nitrate assimilation
Species: Oryza sativa ssp. indica
Database: MapMan bin assignment (PLAZA 5.0)
Identifier: 25.1.3
Parent bin: Nutrient uptake > nitrogen assimilation
Child terms with annotated genes: Nutrient uptake > nitrogen assimilation > nitrate assimilation > nitrate reductase (3); Nutrient uptake > nitrogen assimilation > nitrate assimilation > nitrite reductase (2)

Nutrient uptake > nitrogen assimilation > nitrate assimilation > nitrate reductase (3):
OsR498G0816274900.01, OsR498G0204845000.01, OsR498G0816276200.01

Nutrient uptake > nitrogen assimilation > nitrate assimilation > nitrite reductase (2):
OsR498G0204827600.01, OsR498G0100930500.01
